Pathway: Monobactam biosynthesis - Marinitoga sp. 1137
KEGG pathway marn00261
Organism: Marinitoga sp. 1137 (Prokaryotes > Bacteria > Thermotogota > Marinitoga)
Derived from the reference map by orthology, which does not show that the pathway is active here.
Only part of this genome's gene assignments is listed here.
Class: Metabolism > Biosynthesis of other secondary metabolites

Reactions
L-Aspartate => 4-Phospho-L-aspartate. ATP + L-Aspartate <=> ADP + 4-Phospho-L-aspartate (R00480, EC 2.7.2.4). Catalysed by aspartate kinase: LN42_03340.
Pyruvate + L-Aspartate 4-semialdehyde => (2S,4S)-4-Hydroxy-2,3,4,5-tetrahydrodipicolinate. L-Aspartate 4-semialdehyde + Pyruvate <=> (2S,4S)-4-Hydroxy-2,3,4,5-tetrahydrodipicolinate + H2O (R10147, EC 4.3.3.7). Catalysed by 4-hydroxy-tetrahydrodipicolinate synthase: LN42_03355.
(2S,4S)-4-Hydroxy-2,3,4,5-tetrahydrodipicolinate => 2,3,4,5-Tetrahydrodipicolinate. 2,3,4,5-Tetrahydrodipicolinate + NAD+ + H2O <=> (2S,4S)-4-Hydroxy-2,3,4,5-tetrahydrodipicolinate + NADH + H+ (R04198, EC 1.17.1.8). Catalysed by 4-hydroxy-tetrahydrodipicolinate reductase: LN42_03350.
(2S,4S)-4-Hydroxy-2,3,4,5-tetrahydrodipicolinate => 2,3,4,5-Tetrahydrodipicolinate. 2,3,4,5-Tetrahydrodipicolinate + NADP+ + H2O <=> (2S,4S)-4-Hydroxy-2,3,4,5-tetrahydrodipicolinate + NADPH + H+ (R04199, EC 1.17.1.8). Catalysed by 4-hydroxy-tetrahydrodipicolinate reductase: LN42_03350.

Other genes on the map
LN42_03365: aspartate-semialdehyde dehydrogenase [K00133; EC 1.2.1.11]
